Organism: Edaphobacter flagellatus HZ411, genome GCF_025264665.1 (Acidobacteriota); 7 of 9 orthologous groups of one pathway present.

- NadB, Aspartate oxidase (COG0029; EC 1.4.3.16): KFE13_RS14615 (WP_260703832.1, 536 aa)
- NadA, Quinolinate synthase (COG0379; EC 2.5.1.72): KFE13_RS14690 (WP_260703846.1, 380 aa)
- NadC, Nicotinate-nucleotide pyrophosphorylase (COG0157; EC 2.4.2.19): KFE13_RS06435 (WP_260706340.1, 294 aa)
- PncB, Nicotinate phosphoribosyltransferase (COG1488; EC 6.3.4.21): KFE13_RS01475 (WP_260705352.1, 434 aa)
- NadD, Nicotinate mononucleotide adenylyltransferase (COG1057; EC 2.7.7.18): KFE13_RS09835 (WP_260702937.1, 208 aa)
- NadE, NAD+ synthase (COG0171; EC 6.3.1.5): KFE13_RS01785 (WP_260705413.1, 558 aa)
- PncC, Nicotinamide mononucleotide deamidase (COG1546; EC 3.5.1.42): KFE13_RS05585 (WP_260706179.1, 422 aa)
Not found in this genome: NadR (COG1056), NadR3 (COG3172)

Pathway or system: NAD biosynthesis.
